AGORA2 Escherichia albertii EC06 170: genome-scale metabolic model of Escherichia albertii EC06 170 (version 2.01)
AGORA2 reconstructs the metabolism of human-associated microbes: drafts from KBase/ModelSEED refined with the DEMETER pipeline (Heinken et al. 2023, PMID 36658342).

The model has 1661 reactions, 1385 metabolites and 798 genes. Metabolites by compartment: cytosol 1067, extracellular space 159, periplasm 159.

Subsystems (reactions, genes):
- Transport, periplasmatic: 349, 0
- Glycerophospholipid metabolism: 190, 26
- Exchange/demand reaction: 166, 102
- Fatty acid synthesis: 119, 12
- Nucleotide interconversion: 67, 47
- Arginine and proline metabolism: 34, 27
- Cell wall biosynthesis: 34, 21
- Glycolysis/gluconeogenesis: 32, 38
- Lipopolysaccharide biosynthesis: 30, 23
- Valine, leucine, and isoleucine metabolism: 27, 24
- Pentose phosphate pathway: 26, 25
- Citric acid cycle: 24, 33
- Pyruvate metabolism: 24, 37
- Reactions with no subsystem: 24, 12
- Pyrimidine synthesis: 23, 18
- Ubiquinone and other terpenoid-quinone biosynthesis: 22, 16
- Folate metabolism: 21, 16
- Methionine and cysteine metabolism: 19, 17
- Peptide metabolism: 18, 8
- Starch and sucrose metabolism: 18, 14
- Glycine, serine, alanine, and threonine metabolism: 18, 21
- NAD metabolism: 18, 19
- Glyoxylate and dicarboxylate metabolism: 17, 21
- Pentose and glucuronate interconversions: 15, 15
- Terpenoid backbone biosynthesis: 15, 9
- Vitamin B6 metabolism: 13, 11
- Vitamin B12 metabolism: 13, 8
- Aminosugar metabolism: 13, 12
- Purine synthesis: 13, 12
- Propanoate metabolism: 12, 20
- Purine catabolism: 12, 17
- Vitamin B2 metabolism: 12, 15
- Fructose and mannose metabolism: 12, 13
- CoA synthesis: 11, 10
- Histidine metabolism: 11, 9
- Phenylalanine metabolism: 11, 16
- Tryptophan metabolism: 10, 8
- Fatty acid oxidation: 10, 7
- Alanine and aspartate metabolism: 10, 10
- Pyrimidine catabolism: 10, 10
- Galactose metabolism: 10, 10
- Glutamate metabolism: 9, 14
- Thiamine metabolism: 9, 9
- Heme synthesis: 9, 8
- Lysine metabolism: 9, 8
- Glutathione metabolism: 8, 13
- Butanoate metabolism: 7, 9
- Urea cycle: 7, 7
- Biotin metabolism: 7, 9
- Sulfur metabolism: 6, 8
- Ascorbate and aldarate metabolism: 4, 3
- Tyrosine metabolism: 4, 5
- Nucleotide salvage pathway: 4, 4
- Others: 4, 4
- Cholesterol metabolism: 4, 3
- Unassigned: 4, 2
- Tetrahydrobiopterin metabolism: 3, 2
- Inositol phosphate metabolism: 3, 1
- ROS detoxification: 3, 5
- Aminobenzoate degradation: 2, 2
- Beta-alanine metabolism: 2, 2
- Biosynthesis of siderophore group nonribosomal peptides: 2, 2
- Nucleotide sugar metabolism: 2, 2
- tRNA Charging: 2, 2
- Drug metabolism: 2, 0
- Nitrogen metabolism: 2, 1
- Carbon fixation pathways in prokaryotes: 1, 2
- Methane metabolism: 1, 1
- Transport, extracellular: 1, 0
- Miscellaneous: 1, 1
- Squalene and cholesterol synthesis: 1, 1
- Benzoate degradation: 1, 1
- Oxidative phosphorylation: 1, 1
- Lipoate metabolism: 1, 2
- Selenoamino acid metabolism: 1, 1
- Naphthalene degradation: 1, 1